# Limonene and pinene degradation - Blastococcus montanus
KEGG pathway bmon00903
Organism: Blastococcus montanus (Prokaryotes > Bacteria > Actinomycetota > Blastococcus)
Genes are placed on KEGG's reference pathway by orthology. The organism may not use every step.
Only part of this genome's gene assignments is listed here.
Class: Metabolism > Metabolism of terpenoids and polyketides

Reactions:
- Perillyl aldehyde => Perillic acid. Perillyl aldehyde + H2O + NAD+ <=> Perillic acid + NADH + H+ (R06366, EC 1.2.1.3). Catalysed by aldehyde dehydrogenase (NAD+): ABDB74_17520.
